Histidine metabolism in Bacillus bataviensis LMG 21833
Subsystem of EMBL GEMs Bacillus bataviensis LMG 21833, a genome-scale metabolic model of Bacillus bataviensis LMG 21833. It holds 10 reactions and 10 genes.
The model file names no subsystems; reactions are grouped by the subsystem or pathway that their identifiers have in BiGG, VMH, KEGG or MetaCyc, so a group may be only a fragment of its pathway.

- Allantoate + H2O <-> (-)-Ureidoglycolate + Urea in the cytosol. Allantoate amidinohydrolase  reversible (EC 3.5.3.4), encoded by WP_007086591.1.
- H2O + L-Histidinol phosphate -> L-Histidinol + Phosphate in the cytosol. Histidinol-phosphatase (EC 3.1.3.15), encoded by WP_007088055.1.
- H2O + L-Histidinol + 2 NAD+ -> 3 H+ + L-Histidine + 2 NADH in the cytosol. Histidinol dehydrogenase (EC 1.1.1.23), encoded by WP_007083447.1.
- L-Histidine -> Ammonium + Urocanate in the cytosol. Histidase r (EC 4.3.1.3), encoded by WP_007084500.1.
- H2O + Urocanate -> 4-Imidazolone-5-propanoate in the cytosol. Urocanase (EC 4.2.1.49), encoded by WP_007083632.1.
- H2O + 4-Imidazolone-5-propanoate -> H+ + N-Formimidoyl-L-glutamate in the cytosol. Imidazolonepropionase (EC 3.5.2.7), encoded by WP_040345037.1.
- 1-(5-Phosphoribosyl)-5-[(5-phosphoribosylamino)methylideneamino]imidazole-4-carboxamide <-> 5-[(5-phospho-1-deoxyribulos-1-ylamino)methylideneamino]-1-(5-phosphoribosyl)imidazole-4-carboxamide in the cytosol. 1-(5-phosphoribosyl)-5-[(5-phosphoribosylamino)methylideneamino)imidazole-4-carboxamide isomerase (EC 5.3.1.16), encoded by WP_007083450.1.
- ATP + Alpha-D-Ribose 5-phosphate <-> AMP + H+ + 5-Phospho-alpha-D-ribose 1-diphosphate in the cytosol. Phosphoribosylpyrophosphate synthetase (EC 2.7.6.1), encoded by WP_007084185.1.
- ATP + 5-Phospho-alpha-D-ribose 1-diphosphate -> Diphosphate + 1-(5-Phosphoribosyl)-ATP in the cytosol. ATP phosphoribosyltransferase (EC 2.4.2.17), encoded by WP_007083446.1.
- H2O + 1-(5-Phosphoribosyl)-ATP -> H+ + Diphosphate + 1-(5-Phosphoribosyl)-AMP in the cytosol. Phosphoribosyl-ATP pyrophosphatase (EC 3.6.1.31), encoded by WP_007083452.1.

Genes: WP_007086591.1, WP_007083446.1, WP_007084500.1, WP_007083447.1, WP_007088055.1, WP_040345037.1, WP_007083452.1, WP_007083450.1, WP_007084185.1, WP_007083632.1